Cell Cycle Checkpoints

Organism: Bos taurus
Source: Reactome R-BTA-69620; GO: cell cycle checkpoint signaling (GO:0000075)

Inferred computationally, by protein orthology, from the curated human pathway; names of forms and residue numbers follow that pathway's proteins.

Parent pathway: Cell Cycle
Contains the pathways:
- G1/S DNA Damage Checkpoints
- G2/M Checkpoints
- Mitotic Spindle Checkpoint

References, PMID: 35860005, 26254915, 10229703, 17136506, 33279370, 36471053

Genes (sub-pathways included) (285): A0A3Q1LNF8, A0A3Q1M6A8, A0A3Q1M862, A0A3Q1M8P0, A0A3Q1MEU7, A0A3Q1MNS5, A0A3Q1NKE0, A0A452DJK3, ABRAXAS1, ADRM1, AHCTF1, ANAPC1, ANAPC10, ANAPC11, ANAPC15, ANAPC16, ANAPC2, ANAPC4, ANAPC5, ANAPC7, ATM, ATR, ATRIP, AURKB, B9D2, BABAM1, BABAM2, BARD1, BIRC5, BLM, BRCA1, BRCC3, BRIP1, BUB1, BUB1B, BUB3, CCNA1, CCNA2, CCNB1, CCNB2, CCNE1, CCNE2, CDC16, CDC20, CDC23, CDC25A, CDC25C, CDC26, CDC27, CDC45, CDC6, CDC7, CDCA8, CDK1, CDK2, CDKN1A, CDKN1B, CENPC, CENPE, CENPF, CENPH, CENPI, CENPK, CENPL, CENPM, CENPO, CENPP, CENPQ, CENPS, CHEK2, CKAP5, CLASP1, CLASP2, CLIP1, CLSPN, CSNK1A1, CSNK1E, CUL1, DBF4, DNA2, DSN1, DYNC1H1, DYNC1I1, DYNC1LI1, DYNC1LI2, DYNLL1, DYNLL2, E1B7N8, E1B896, E1B975, E1BAA6, E1BDE9, E1BG06, E1BHL3, E1BL10, E1BL49, E1BM22, E1BPK0, ERCC6L, EXO1, F1MHX1, F1MJU1, F1MTW3, F1MUQ7, F1N6G1, F1N7G9, F2Z4E8, G3MWH4, G3MXG1, G3MXG7, G3MXL0, G3MXT2, G3MXW4, G3MYB1, G3MZR4, G3N011, G3N080, G3N0F3, G3N0L9, G3N1G0, G3N1R5, G3N3L9, G5E613, G5E6I9, G5E6T5, GSK3B, GTSE1, H2AC12, H2AC20, H2B, H2BC13, H2BC26, H3-4, H4C3, HERC2, INCENP, KAT5, KIF2B, KNL1, KNTC1, LOC101906134, LOC107131750, LOC780876, MAD1L1, MAPK11, MAPK14, MAPRE1, MCM2, MCM3, MCM4, MCM5, MCM6, MCM7, MCM8, MDC1, MDM2, MIS12, MRE11, NBN, NDC80, NDE1, NDEL1, NEK11, NSD2, NSL1, NUDC, NUF2, NUP107, NUP133, NUP160, NUP37, NUP43, NUP85, NUP98, ORC1, ORC2, ORC3, ORC4, ORC5, ORC6, PAFAH1B1, PIAS4, PKMYT1, PLK1, PLK3, PMF1, PPP1CC, PPP2CA, PPP2CB, PPP2R1A, PPP2R1B, PPP2R5A, PPP2R5B, PPP2R5C, PPP2R5D, PPP2R5E, PSMA1, PSMA2, PSMA3, PSMA4, PSMA5, PSMA6, PSMA7, PSMB1, PSMB2, PSMB3, PSMB4, PSMB5, PSMB6, PSMB7, PSMC1, PSMC2, PSMC3, PSMC4, PSMC5, PSMC6, PSMD1, PSMD11, PSMD12, PSMD13, PSMD14, PSMD2, PSMD3, PSMD6, PSMD7, PSMD8, RAD1, RAD17, RAD50, RAD9A, RAD9B, RANBP2, RANGAP1, RBBP8, RCC2, RFC2, RFC3, RFC4, RFC5, RHNO1, RMI1, RMI2, RNF168, RNF8, RPA1, RPA2, RPA3, RPS27, RPS27A, SEC13, SEH1L, SFN, SGO1, SGO2, SKA1, SKP1, SPC24, SPC25, SPDL1, TAOK1, TOP3A, TOPBP1, TP53, TP53BP1, UBA52, UBB, UBC, UBE2C, UBE2D1, UBE2E1, UBE2N, UBE2S, UIMC1, WEE1, WRN, XPO1, YWHAB, YWHAE, YWHAG, YWHAH, YWHAQ, YWHAZ, ZNF385A, ZW10, ZWILCH